Organism: Nitrosopumilus piranensis. Proteins placed by automatic annotation (unreviewed entries).

Sub-pathway: S-methyl-5-thio-alpha-D-ribose 1-phosphate from S-methyl-5'-thioadenosine (phosphorylase route)
Step 1 of 1: S-methyl-5'-thioadenosine phosphorylase (EC 2.4.2.28). Genes: mtnP (NPIRD3C_2062, A0A0C5CDI1)
  S-methyl-5'-thioadenosine + phosphate = 5-(methylsulfanyl)-alpha-D-ribose 1-phosphate + adenine [RHEA:11852]

Pathway: L-methionine biosynthesis via salvage pathway (amino-acid biosynthesis) in Nitrosopumilus piranensis.
